FMN biosynthesis in Penicillium expansum

Class: Cofactor biosynthesis. Proteins placed by automatic annotation (unreviewed entries).

Sub-pathway: FMN from riboflavin (ATP route)
Step 1 of 1: riboflavin kinase (EC 2.7.1.26). Genes: PEX2_083140 (A0A0A2JKH1)
  riboflavin + ATP = FMN + ADP + H(+) [RHEA:14357]
